Organism: Cucumis sativus
Source: MapMan bin assignment (MapMan store resource 536)

HAT histone acetyltransferase module (7):
csav3_1g014760, csav3_1g015550, csav3_1g040680, csav3_3g042890, csav3_6g004200, csav3_6g052930, csav3_7g021180

DUB histone deubiquitinating module (4):
csav3_2g003240 csav3_6g032220 csav3_4g036430 csav3_1g036430

SPT recruitment module (7):
csav3_4g000450, csav3_7g029840, csav3_7g034240, csav3_2g031400, csav3_7g026510, csav3_6g047090, csav3_3g047090

Component CHR5 (1):
csav3_6g039100

MapMan bin: RNA biosynthesis > RNA polymerase II-dependent transcription > transcription co-activation > SAGA complex
Identifier: 15.3.4.3
Parent bin: RNA biosynthesis > RNA polymerase II-dependent transcription > transcription co-activation
Child terms with annotated genes: RNA biosynthesis > RNA polymerase II-dependent transcription > transcription co-activation > SAGA complex > HAT histone acetyltransferase module (7); RNA biosynthesis > RNA polymerase II-dependent transcription > transcription co-activation > SAGA complex > DUB histone deubiquitinating module (4); RNA biosynthesis > RNA polymerase II-dependent transcription > transcription co-activation > SAGA complex > SPT recruitment module (7); RNA biosynthesis > RNA polymerase II-dependent transcription > transcription co-activation > SAGA complex > component CHR5 (1)
